Secondary metabolism

Organism: Corymbia citriodora
Source: Plant Reactome R-CCI-2744344; GO: secondary metabolite biosynthetic process (GO:0044550)

Inferred computationally, by protein orthology, from the curated rice pathway; names of forms and residue numbers follow that pathway's proteins.

Parent pathway: Metabolism and regulation
Child pathways:
- 13-LOX and 13-HPL pathway
- Carotenoid biosynthesis
- Coumarin biosynthesis (via 2-coumarate)
- Divinyl ether biosynthesis II (13-LOX)
- Ent-kaurene biosynthesis
- Flavonoid biosynthesis
- Galactosylcyclitol biosynthesis
- Geranylgeranyldiphosphate biosynthesis II (plastidic)
- Hydroxycinnamic acid serotonin amides biosynthesis
- Kievitone biosynthesis
- Lactucaxanthin biosynthesis
- Leucodelphinidin biosynthesis
- Leucopelargonidin and leucocyanidin biosynthesis
- Linear furanocoumarin biosynthesis
- Lycopene catabolism
- Maackiain biosynthesis
- Medicarpin biosynthesis
- Mevalonate pathway
- Momilactone biosynthesis
- Monoterpene biosynthesis
- Myo-inositol biosynthesis
- Oleoresin monoterpene volatiles biosynthesis
- Oleoresin sesquiterpene volatiles biosynthesis
- Oryzalexin A-F biosynthesis
- Oryzalexin S biosynthesis
- Oryzalide A biosynthesis
- Phaseic acid biosynthesis
- Phenylpropanoid biosynthesis, initial reactions
- Phenylpropanoid biosynthesis
- Phytic acid biosynthesis
- Phytocassane biosynthesis
- Phytyl-PP biosynthesis
- Pinobanksin biosynthesis
- Polyisoprenoid biosynthesis
- Resveratrol biosynthesis
- Salicylate biosynthesis
- Secologanin and strictosidine biosynthesis
- Sterol biosynthesis
- Suberin biosynthesis
- Tricin biosynthesis
- UDP-N-acetylgalactosamine biosynthesis
- Wighteone and luteone biosynthesis

Genes (sub-pathways included) (154): gene-BT93_A0083, gene-BT93_A0170, gene-BT93_A0490, gene-BT93_A0994, gene-BT93_A1062, gene-BT93_A1139, gene-BT93_A1549, gene-BT93_A1560, gene-BT93_A1694, gene-BT93_A1695, gene-BT93_A1888, gene-BT93_A1889, gene-BT93_A1914, gene-BT93_A1924, gene-BT93_B0245, gene-BT93_B0348, gene-BT93_B0350, gene-BT93_B1346, gene-BT93_B1476, gene-BT93_B1788, gene-BT93_B2038, gene-BT93_B2185, gene-BT93_C1047, gene-BT93_C1122, gene-BT93_C1230, gene-BT93_C1477, gene-BT93_C1694, gene-BT93_C2104, gene-BT93_D1114, gene-BT93_D1453, gene-BT93_D1614, gene-BT93_D1628, gene-BT93_D1743, gene-BT93_D1995, gene-BT93_D2084, gene-BT93_E0180, gene-BT93_E0250, gene-BT93_E0251, gene-BT93_E0252, gene-BT93_E0253, gene-BT93_E0254, gene-BT93_E0273, gene-BT93_E0274, gene-BT93_E0275, gene-BT93_E0276, gene-BT93_E0277, gene-BT93_E0279, gene-BT93_E0683, gene-BT93_E0755, gene-BT93_E0912, gene-BT93_E1637, gene-BT93_E1647, gene-BT93_E1648, gene-BT93_E1742, gene-BT93_E1769, gene-BT93_E2737, gene-BT93_E2819, gene-BT93_F0078, gene-BT93_F0229, gene-BT93_F0347, gene-BT93_F0660, gene-BT93_F0693, gene-BT93_F2131, gene-BT93_F2133, gene-BT93_F2178, gene-BT93_F2226, gene-BT93_F2280, gene-BT93_F2728, gene-BT93_F3150, gene-BT93_F3152, gene-BT93_G0014, gene-BT93_G0448, gene-BT93_G0449, gene-BT93_G0541, gene-BT93_G0731, gene-BT93_G0774, gene-BT93_G0806, gene-BT93_G0810, gene-BT93_G0820, gene-BT93_G0823, gene-BT93_G0825, gene-BT93_G0932, gene-BT93_G1243, gene-BT93_G1244, gene-BT93_G1245, gene-BT93_G1945, gene-BT93_G1955, gene-BT93_G2466, gene-BT93_G2476, gene-BT93_G2477, gene-BT93_H0588, gene-BT93_H0705, gene-BT93_H0723, gene-BT93_H0724, gene-BT93_H0984, gene-BT93_H1021, gene-BT93_H2647, gene-BT93_H3013, gene-BT93_H3830, gene-BT93_I0325, gene-BT93_I0681, gene-BT93_I1191, gene-BT93_I1222, gene-BT93_J0065, gene-BT93_J0388, gene-BT93_J1046, gene-BT93_J1202, gene-BT93_J1632, gene-BT93_J1702, gene-BT93_J1721, gene-BT93_J1742, gene-BT93_J1829, gene-BT93_J1830, gene-BT93_J1831, gene-BT93_J1836, gene-BT93_J1860, gene-BT93_J1861, gene-BT93_J1862, gene-BT93_J1863, gene-BT93_J1864, gene-BT93_J1912, gene-BT93_J1958, gene-BT93_K0890, gene-BT93_K1062, gene-BT93_K1204, gene-BT93_K1205, gene-BT93_K1278, gene-BT93_K1279, gene-BT93_K1524, gene-BT93_K1525, gene-BT93_K2476, gene-BT93_L0064, gene-BT93_L1272, gene-BT93_L1273, gene-BT93_L1274, gene-BT93_L1776, gene-BT93_L1985, gene-BT93_L1994, gene-BT93_L2697, gene-BT93_L3172, gene-BT93_L3174, gene-BT93_L3504, gene-BT93_L4113, gene-BT93_L4554, gene-BT93_L4777, gene-BT93_L5024, gene-BT93_L5360, gene-BT93_L5641, gene-BT93_L5665, gene-BT93_L5666, gene-BT93_L5742, gene-BT93_L5743, gene-BT93_L5782, gene-BT93_L5783